AGORA2 Bifidobacterium pseudocatenulatum ERR1022356: Unassigned
Organism: Bifidobacterium pseudocatenulatum ERR1022356
3 reactions and 2 genes.

1. ATP:(R)-Glycerate 3-Phosphotransferase Ec:2.7.1.31 (r0339)
   ATP + D-glycerate → 3-Phospho-D-glycerate + ADP + H+  (cytosol)
   Genes: ERR1022356.contigs.RAST.CDS.640

2. Isocitrate:NADP+ Oxidoreductase (Decarboxylating) Ec:1.1.1.42 (r0422)
   Isocitrate + NADP+ ⇌ oxalatosuccinate(3-) + H+ + NADPH  (cytosol)
   Genes: ERR1022356.contigs.RAST.CDS.1090

3. Oxalosuccinate:NADP+ Oxidoreductase (Decarboxylating) Ec:1.1.1.42 (r0082)
   oxalatosuccinate(3-) + H+ → 2-Oxoglutarate + CO2  (cytosol)
   Genes: ERR1022356.contigs.RAST.CDS.1090

Genes: ERR1022356.contigs.RAST.CDS.1090, ERR1022356.contigs.RAST.CDS.640